One subsystem of EMBL GEMs Weeksella virosa DSM 16922, a genome-scale metabolic model of Weeksella virosa DSM 16922: 21 reactions and 17 genes.
The model file names no subsystems; reactions are grouped by the subsystem or pathway that their identifiers have in BiGG, VMH, KEGG or MetaCyc, so a group may be only a fragment of its pathway.

1. 4-aminobutyrate transaminase, EC 2.6.1.19
   4-Aminobutanoate + 2-Oxoglutarate → L-Glutamate + Succinic semialdehyde  (cytosol)
   Genes: WP_013597309.1 or WP_013597415.1

2. N-acetylglutamate synthase, EC 2.3.1.1
   Acetyl-CoA + L-Glutamate → N-Acetyl-L-glutamate + CoA + H+  (cytosol)

3. Acetylglutamate kinase, EC 2.7.2.8
   N-Acetyl-L-glutamate + ATP → N-Acetyl-L-glutamyl 5-phosphate + ADP  (cytosol)
   Genes: WP_013597420.1

4. N-acetyl-g-glutamyl-phosphate reductase, EC 1.2.1.38
   N-Acetyl-L-glutamate 5-semialdehyde + NADP+ + Phosphate ⇌ N-Acetyl-L-glutamyl 5-phosphate + H+ + NADPH  (cytosol)
   Genes: WP_013597416.1

5. Acetylornithine transaminase, EC 2.6.1.11
   N2-Acetyl-L-ornithine + 2-Oxoglutarate ⇌ N-Acetyl-L-glutamate 5-semialdehyde + L-Glutamate  (cytosol)
   Genes: WP_013597415.1 or WP_013599147.1

6. N-acetylornithine deacetylase
   N-Acetyl-L-glutamate 5-semialdehyde + H2O → Acetate + L-Glutamate 5-semialdehyde  (cytosol)
   Genes: WP_013597421.1

7. L-glutamate 5-semialdehyde dehydratase (spontaneous)
   L-Glutamate 5-semialdehyde → 1-Pyrroline-5-carboxylate + H+ + H2O  (cytosol)
   Genes: none (spontaneous)

8. 1-pyrroline-5-carboxylate dehydrogenase, EC 1.5.1.12
   1-Pyrroline-5-carboxylate + 2 H2O + NAD+ → L-Glutamate + H+ + NADH  (cytosol)
   Genes: WP_013597839.1

9. Succinate-semialdehyde dehydrogenase (NAD), EC 1.2.1.24
   H2O + NAD+ + Succinic semialdehyde → 2 H+ + NADH + Succinate  (cytosol)
   Genes: WP_013597562.1

10. Succinate-semialdehyde dehydrogenase (NADP), EC 1.2.1.79
   H2O + NADP+ + Succinic semialdehyde → 2 H+ + NADPH + Succinate  (cytosol)
   Genes: WP_013597562.1

11. Acetylornithine deacetylase, EC 3.5.1.16
   N2-Acetyl-L-ornithine + H2O → Acetate + Ornithine  (cytosol)
   Genes: WP_013597421.1

12. Ornithine carbamoyltransferase, EC 2.1.3.3
   Carbamoyl phosphate + Ornithine ⇌ L-Citrulline + H+ + Phosphate  (cytosol)
   Genes: WP_013598685.1

13. Argininosuccinate synthase, EC 6.3.4.5
   L-Aspartate + ATP + L-Citrulline → AMP + N(omega)-(L-Arginino)succinate + H+ + Diphosphate  (cytosol)
   Genes: WP_013597417.1

14. Argininosuccinate lyase, EC 4.3.2.1
   N(omega)-(L-Arginino)succinate ⇌ L-Arginine + Fumarate  (cytosol)

15. Arginine decarboxylase, EC 4.1.1.19
   L-Arginine + H+ → Agmatine + CO2  (cytosol)
   Genes: WP_013599161.1

16. Ornithine transaminase, EC 2.6.1.13
   2-Oxoglutarate + Ornithine → L-Glutamate + L-Glutamate 5-semialdehyde  (cytosol)
   Genes: WP_013597415.1 or WP_013599127.1

17. Aminopeptidase (pro-gly)
   H2O + L-Prolinylglycine → Glycine + L-Proline  (cytosol)
   Genes: WP_013597302.1 or WP_013598616.1

18. Carbamoyl-phosphate synthase (glutamine-hydrolysing), EC 6.3.5.5
   2 ATP + L-Glutamine + H2O + Bicarbonate → 2 ADP + Carbamoyl phosphate + L-Glutamate + 2 H+ + Phosphate  (cytosol)
   Genes: WP_013597413.1 or (WP_013597413.1 and WP_013597414.1)

19. Putrescine Transaminase, EC 2.6.1.82
   2-Oxoglutarate + Putrescine → 4-Aminobutanal + L-Glutamate  (cytosol)

20. Glutathionylspermidine amidase, EC 3.5.1.-, 3.5.1.78
   Glutathionylspermidine + H2O → Reduced glutathione + Spermidine  (cytosol)
   Genes: WP_013597605.1

21. Glutathionylspermidine synthetase, EC 6.3.1.8, 6.3.1.9
   ATP + Reduced glutathione + Spermidine → ADP + Glutathionylspermidine + H+ + Phosphate  (cytosol)
   Genes: WP_013597605.1

Subsystem: Arginine and proline metabolism